# Cysteine and methionine metabolism - Acidianus brierleyi
KEGG pathway abri00270
Organism: Acidianus brierleyi (Prokaryotes > Archaea > Thermoproteota > Acidianus)
Derived from the reference map by orthology, which does not show that the pathway is active here.
Only part of this genome's gene assignments is listed here.
Class: Metabolism > Amino acid metabolism

Cysteine and methionine are sulfur-containing amino acids. Cysteine is synthesized from serine through different pathways in different organism groups. In bacteria and plants, cysteine is converted from serine (via acetylserine) by transfer of hydrogen sulfide. In animals, methionine-derived homocysteine is used as sulfur source and its condensation product with serine (cystathionine) is converted to cysteine. Cysteine is metabolized to pyruvate in multiple routes. Methionine is an essential amino acid, which animals cannot synthesize. In bacteria and plants, methionine is synthesized from aspartate. S-Adenosylmethionine (SAM), synthesized from methionine and ATP, is a methyl group donor in many important transfer reactions including DNA methylation for regulation of gene expression. SAM may also be used to regenerate methionine in the methionine salvage pathway.

Reactions
- S-Adenosyl-L-methionine => S-Adenosylmethioninamine. S-Adenosyl-L-methionine + H+ <=> S-Adenosylmethioninamine + CO2 (R00178, EC 4.1.1.50). Catalysed by S-adenosylmethionine decarboxylase: speD (DFR85_09495), speD (DFR85_10205).
- S-Adenosylmethioninamine => 5'-Methylthioadenosine. S-Adenosylmethioninamine + Putrescine <=> 5'-Methylthioadenosine + Spermidine (R01920, EC 2.5.1.16). Catalysed by spermidine synthase: speE (DFR85_07285).
- 5'-Methylthioadenosine => S-Methyl-5-thio-D-ribose 1-phosphate. 5'-Methylthioadenosine + Orthophosphate <=> Adenine + S-Methyl-5-thio-D-ribose 1-phosphate (R01402, EC 2.4.2.28). Catalysed by 5'-methylthioadenosine phosphorylase: DFR85_00290.
- S-Methyl-5-thio-D-ribose 1-phosphate <=> S-Methyl-5-thio-D-ribulose 1-phosphate (R04420, EC 5.3.1.23). Catalysed by methylthioribose-1-phosphate isomerase: DFR85_12915.
- 4-Phospho-L-aspartate => L-Aspartate 4-semialdehyde. L-Aspartate 4-semialdehyde + Orthophosphate + NADP+ <=> 4-Phospho-L-aspartate + NADPH + H+ (R02291, EC 1.2.1.11). Catalysed by aspartate-semialdehyde dehydrogenase: asd (DFR85_10635).
- O-Succinyl-L-homoserine => L-Cystathionine. O-Succinyl-L-homoserine + L-Cysteine <=> L-Cystathionine + Succinate (R03260, EC 2.5.1.48). Catalysed by cystathionine gamma-synthase: DFR85_14800.
- L-Homoserine => O-Phospho-L-homoserine. ATP + L-Homoserine <=> ADP + O-Phospho-L-homoserine (R01771, EC 2.7.1.39). Catalysed by homoserine kinase: DFR85_06125.
- S-Adenosyl-L-methionine => S-Adenosyl-L-homocysteine. S-Adenosyl-L-methionine + DNA cytosine <=> S-Adenosyl-L-homocysteine + 5-Methylcytosine in DNA (R04858, EC 2.1.1.37). Catalysed by DNA (cytosine-5)-methyltransferase 1: dcm (DFR85_07350).
- O-Acetyl-L-homoserine => L-Homocysteine. O-Acetyl-L-homoserine + Thiosulfate + Thioredoxin + H+ <=> L-Homocysteine + Sulfite + Thioredoxin disulfide + Acetate (R02026). Catalysed by cystathionine gamma-synthase: DFR85_14800.
- O-Acetyl-L-homoserine => L-Cystathionine. O-Acetyl-L-homoserine + L-Cysteine <=> L-Cystathionine + Acetate (R03217, EC 2.5.1.48). Catalysed by cystathionine gamma-synthase: DFR85_14800.
- O-Succinyl-L-homoserine => 2-Oxobutanoate. O-Succinyl-L-homoserine + H2O <=> 2-Oxobutanoate + Succinate + Ammonia (R00999, EC 2.5.1.48). Catalysed by cystathionine gamma-synthase: DFR85_14800.
- O-Succinyl-L-homoserine => L-Homocysteine. O-Succinyl-L-homoserine + Hydrogen sulfide <=> L-Homocysteine + Succinate (R01288, EC 2.5.1.48). Catalysed by cystathionine gamma-synthase: DFR85_14800.
- 3-Phosphonooxypyruvate <=> 3-Phospho-D-glycerate. 3-Phospho-D-glycerate + NAD+ <=> 3-Phosphonooxypyruvate + NADH + H+ (R01513, EC 1.1.1.95). Catalysed by D-3-phosphoglycerate dehydrogenase / 2-oxoglutarate reductase: DFR85_10505.
- (2R)-3-Sulfolactate <=> 3-Sulfopyruvate. (2R)-3-Sulfolactate + NAD+ <=> 3-Sulfopyruvate + NADH + H+ (R07136, EC 1.1.1.37). Catalysed by malate dehydrogenase: DFR85_15840.
